Organism: Gloeothece citriformis PCC 7424. Proteins placed by automatic annotation (unreviewed entries).

Sub-pathway: L-alpha-aminoadipate from 2-oxoglutarate
Step 1 of 5: homocitrate synthase (EC 2.3.3.14). Genes: PCC7424_0947 (B7KIJ7)
  acetyl-CoA + 2-oxoglutarate + H2O = (2R)-homocitrate + CoA + H(+) [RHEA:12929]

Pathway: L-lysine biosynthesis via AAA pathway (amino-acid biosynthesis) in Gloeothece citriformis PCC 7424.
